Organism: Miscanthus sinensis
Source: MapMan bin assignment (PLAZA 5.0)

Genes assigned to this bin (2):
- Misin03G355400
- Misin04G384800

MapMan bin: RNA processing > RNA modification > mRNA methylation > N6-methylated AMP degradation > N6-methylated-AMP deaminase (MAPDA/ADAL)
Identifier: 16.5.8.4.1
Parent bin: RNA processing > RNA modification > mRNA methylation > N6-methylated AMP degradation
